Nitrospiraceae bacterium isolate NOB01 (Dengtongchu/Genome-metabolic-model): Transport, solvent extrusion
Organism: Nitrospiraceae bacterium
16 reactions and 9 genes.
The model file names no subsystems; reactions are grouped by the subsystem or pathway that their identifiers have in BiGG, VMH, KEGG or MetaCyc, so a group may be only a fragment of its pathway.

1. Ampicilin  transport out via proton antiport TtgABC system  cytoplasmexternal (APCt5)
   Ampicillin [cytosol] + H+ [periplasm] → Ampicillin [extracellular space] + H+ [cytosol]
   Genes: (MEX5214041_1 and MEX5214043_1 and MEX5215610_1) or (MEX5214763_1 and MEX5215767_1 and MEX5215768_1)

2. Ampicilin  transport out via proton antiport TtgABC system  periplasmexternal (APCt6)
   Ampicillin [periplasm] + H+ [periplasm] → Ampicillin [extracellular space] + H+ [cytosol]
   Genes: (MEX5214041_1 and MEX5214043_1 and MEX5215610_1) or (MEX5214763_1 and MEX5215767_1 and MEX5215768_1)

3. Chloramphenicol extrusion (CMt2ex)
   Chloramphenicol [cytosol] + H+ [periplasm] → Chloramphenicol [extracellular space] + H+ [cytosol]
   Genes: (MEX5214041_1 and MEX5214043_1 and MEX5215610_1) or (MEX5214763_1 and MEX5215767_1 and MEX5215768_1)

4. Chloramphenicol extrusion via ABC system (CMtexabc)
   ATP [cytosol] + Chloramphenicol [cytosol] + H2O [cytosol] → ADP [cytosol] + Chloramphenicol [extracellular space] + H+ [cytosol] + Phosphate [cytosol]
   Genes: MEX5215957_1

5. Formaldehyde extrusion pump (FALDep)
   Formaldehyde [cytosol] + H+ [periplasm] → Formaldehyde [extracellular space] + H+ [cytosol]
   Genes: MEX5214972_1 and MEX5215767_1 and MEX5215794_1

6. Indole 3 acetic acid export  periplasm (IND3ACtpp)
   H+ [periplasm] + Indole 3 acetate [cytosol] → H+ [cytosol] + Indole 3 acetate [periplasm]

7. Indole transport out via proton antiport  cytosolexternal (INDOLEt5)
   H+ [periplasm] + Indole [cytosol] → H+ [cytosol] + Indole [extracellular space]
   Genes: (MEX5214041_1 and MEX5214043_1 and MEX5215610_1) or (MEX5214763_1 and MEX5215767_1 and MEX5215768_1)

8. Indole transport out via proton antiport  periplasmexternal (INDOLEt6)
   H+ [periplasm] + Indole [periplasm] → H+ [cytosol] + Indole [extracellular space]
   Genes: (MEX5214041_1 and MEX5214043_1 and MEX5215610_1) or (MEX5214763_1 and MEX5215767_1 and MEX5215768_1)

9. M xylene  transport out via proton antiport  cytosolexternal (MXYLt5)
   H+ [periplasm] + M-Xylene [cytosol] → H+ [cytosol] + M-Xylene [extracellular space]
   Genes: (MEX5214041_1 and MEX5214043_1 and MEX5215610_1) or (MEX5214763_1 and MEX5215767_1 and MEX5215768_1)

10. M xylene transport out via proton antiport  periplasmexternal (MXYLt6)
   H+ [periplasm] + M-Xylene [periplasm] → H+ [cytosol] + M-Xylene [extracellular space]
   Genes: (MEX5214041_1 and MEX5214043_1 and MEX5215610_1) or (MEX5214763_1 and MEX5215767_1 and MEX5215768_1)

11. Phenylethanol extrusiont via ABC system (PEALtabc)
   ATP [cytosol] + H2O [cytosol] + Phenylethyl alcohol [cytosol] → ADP [cytosol] + H+ [cytosol] + Phenylethyl alcohol [extracellular space] + Phosphate [cytosol]
   Genes: MEX5215957_1

12. P xylene  transport out via proton antiport  cytosolexternal (PXYLt5)
   H+ [periplasm] + P-methyltoluene [cytosol] → H+ [cytosol] + P-methyltoluene [extracellular space]
   Genes: (MEX5214041_1 and MEX5214043_1 and MEX5215610_1) or (MEX5214763_1 and MEX5215767_1 and MEX5215768_1)

13. P xylene transport out via proton antiport  periplasmexternal (PXYLt6)
   H+ [periplasm] + P-methyltoluene [periplasm] → H+ [cytosol] + P-methyltoluene [extracellular space]
   Genes: (MEX5214041_1 and MEX5214043_1 and MEX5215610_1) or (MEX5214763_1 and MEX5215767_1 and MEX5215768_1)

14. Toluene  transport out via proton antiport  cytosolexternal (TOLt5)
   H+ [periplasm] + Toluene [cytosol] → H+ [cytosol] + Toluene [extracellular space]
   Genes: (MEX5214041_1 and MEX5214043_1 and MEX5215610_1) or (MEX5214763_1 and MEX5215767_1 and MEX5215768_1)

15. Toluene transport out via proton antiport  periplasmexternal (TOLt6)
   H+ [periplasm] + Toluene [periplasm] → H+ [cytosol] + Toluene [extracellular space]
   Genes: (MEX5214041_1 and MEX5214043_1 and MEX5215610_1) or (MEX5214763_1 and MEX5215767_1 and MEX5215768_1)

16. Tetracycline transport via TtgABC  system (TTRCYCt5)
   H+ [periplasm] + Tetracycline [cytosol] → H+ [cytosol] + Tetracycline [extracellular space]
   Genes: (MEX5214041_1 and MEX5214043_1 and MEX5215610_1) or (MEX5214763_1 and MEX5215767_1 and MEX5215768_1)

Genes: MEX5214041_1, MEX5214043_1, MEX5215610_1, MEX5214763_1, MEX5215767_1, MEX5215768_1, MEX5215957_1, MEX5214972_1, MEX5215794_1